Organism: Pseudomonas brassicacearum. Proteins placed by automatic annotation (unreviewed entries).

Member: anhydro-N-acetylmuramic acid kinase (EC 2.7.1.170). Genes: anmK (BK659_05395, A0A423HBD1), anmK (BK660_09235, A0A423I9Y8)
  1,6-anhydro-N-acetyl-beta-muramate + ATP + H2O = N-acetyl-D-muramate 6-phosphate + ADP + H(+) [RHEA:24952]
Member: UDP-N-acetylmuramate L-alanyl-gamma-D-glutamyl-meso-2,6-diaminoheptanedioate ligase (EC 6.3.2.45). Genes: mpl (BK659_01950, A0A423HCS5), mpl (BK660_11145, A0A423I6Y8)
  UDP-N-acetyl-alpha-D-muramate + L-alanyl-gamma-D-glutamyl-meso-2,6-diaminopimelate + ATP = UDP-N-acetyl-alpha-D-muramoyl-L-alanyl-gamma-D-glutamyl-meso-2,6-diaminopimelate + ADP + phosphate + H(+) [RHEA:29563]
Other members. Genes: nagZ (BK659_14700, A0A423H5Y6), nagZ (BK660_16800, A0A423I5F3)

Pathway: peptidoglycan recycling (cell wall biogenesis) in Pseudomonas brassicacearum.
